# Drug metabolism - other enzymes - Haliaeetus leucocephalus (bald eagle)
KEGG pathway hle00983
Organism: Haliaeetus leucocephalus (bald eagle) (Eukaryotes > Animals > Birds > Accipitriformes)
Genes are placed on KEGG's reference pathway by orthology. The organism may not use every step.
Only part of this genome's gene assignments is listed here.
Class: Metabolism > Xenobiotics biodegradation and metabolism

[Reactions]
* Capecitabine (JAN/USP/INN) => 5'-Deoxy-5-fluorocytidine. Capecitabine + H2O <=> 5'-Deoxy-5-fluorocytidine + 1-Pentanol + CO2 (R08220, EC 3.1.1.1). Catalysed by carboxylesterase 1: 104842638; carboxylesterase 2: 104842639.
* 5'-Deoxy-5-fluorocytidine => Doxifluridine (JP19/INN). 5'-Deoxy-5-fluorocytidine + H2O <=> 5'-Deoxy-5-fluorouridine + Ammonia (R08221, EC 3.5.4.5). Catalysed by cytidine deaminase: CDA (104837862).
* Fluorouracil (JP19/USP/INN) => 5,6-Dihydro-5-fluorouracil. 5-FU + NADPH + H+ <=> 5,6-Dihydro-5-fluorouracil + NADP+ (R08226, EC 1.3.1.2). Catalysed by dihydropyrimidine dehydrogenase (NADP+): DPYD (104841242).
* 5,6-Dihydro-5-fluorouracil => alpha-Fluoro-beta-ureidopropionic acid. 5,6-Dihydro-5-fluorouracil + H2O <=> alpha-Fluoro-beta-ureidopropionic acid (R08227, EC 3.5.2.2). Catalysed by dihydropyrimidinase: DPYS (104837707).
* alpha-Fluoro-beta-ureidopropionic acid => alpha-Fluoro-beta-alanine. alpha-Fluoro-beta-ureidopropionic acid + H2O <=> alpha-Fluoro-beta-alanine + CO2 + Ammonia (R08228, EC 3.5.1.6). Catalysed by beta-ureidopropionase: UPB1 (104836540).
* Fluorouracil (JP19/USP/INN) <=> 5-Fluorouridine. 5-FU + alpha-D-Ribose 1-phosphate <=> 5-Fluorouridine + Orthophosphate (R08229, EC 2.4.2.3). Catalysed by uridine phosphorylase: UPP2 (104829049), UPP1 (104835849).
* 5-Fluorouridine => 5-Fluorouridine monophosphate. 5-Fluorouridine + ATP <=> 5-Fluorouridine monophosphate + ADP (R08232, EC 2.7.1.48). Catalysed by uridine kinase: 104830779, UCKL1 (104833007), UCK1 (104833894), UCK2 (104840661).
* 5-Fluorouridine diphosphate => 5-Fluorodeoxyuridine diphosphate. 5-Fluorodeoxyuridine diphosphate + Thioredoxin disulfide + H2O <=> 5-Fluorouridine diphosphate + Thioredoxin (R11893, EC 1.17.4.1). Catalysed by ribonucleoside-diphosphate reductase subunit M1: RRM1 (104837516); ribonucleoside-diphosphate reductase subunit M2: RRM2 (104831244), RRM2B (104837718).
* 5-Fluorodeoxyuridine diphosphate => 5-Fluorodeoxyuridine triphosphate. ATP + 5-Fluorodeoxyuridine diphosphate <=> ADP + 5-Fluorodeoxyuridine triphosphate (R11895, EC 2.7.4.6). Catalysed by nucleoside-diphosphate kinase: NME6 (104833454).
* 5-Fluorodeoxyuridine triphosphate => 5-Fluorodeoxyuridine monophosphate. 5-Fluorodeoxyuridine triphosphate + H2O <=> 5-Fluorodeoxyuridine monophosphate + Diphosphate (R11896, EC 3.6.1.23). Catalysed by dUTP diphosphatase: DUT (104834497).
* 5-Fluorouridine diphosphate => 5-Fluorouridine triphosphate. ATP + 5-Fluorouridine diphosphate <=> ADP + 5-Fluorouridine triphosphate (R11894, EC 2.7.4.6). Catalysed by nucleoside-diphosphate kinase: NME6.
* Floxuridine (USP/INN) => 5-Fluorodeoxyuridine monophosphate. 5-Fluorodeoxyuridine + ATP <=> 5-Fluorodeoxyuridine monophosphate + ADP (R08233, EC 2.7.1.21). Catalysed by thymidine kinase: TK1 (104832131), TK2 (104842731).
* Fluorouracil (JP19/USP/INN) => 5-Fluorouridine monophosphate. 5-FU + 5-Phospho-alpha-D-ribose 1-diphosphate <=> 5-Fluorouridine monophosphate + Diphosphate (R08231, EC 2.4.2.10). Catalysed by uridine monophosphate synthetase: UMPS (104833342).
* Mercaptopurine (INN) => 6-Thiourate. 6-Mercaptopurine + 2 H2O + 2 Oxygen <=> 6-Thiourate + 2 Hydrogen peroxide (R08235, EC 1.17.3.2). Catalysed by xanthine dehydrogenase/oxidase: XDH (104838154).
* Mercaptopurine (INN) => 6-Methylmercaptopurine. 6-Mercaptopurine + S-Adenosyl-L-methionine <=> 6-Methylmercaptopurine + S-Adenosyl-L-homocysteine (R08236, EC 2.1.1.67). Catalysed by thiopurine S-methyltransferase: TPMT (104835271).
* 6-Methylmercaptopurine => 6-Methylthiopurine 5'-monophosphate ribonucleotide. 6-Methylmercaptopurine + 5-Phospho-alpha-D-ribose 1-diphosphate <=> 6-Methylthiopurine 5'-monophosphate ribonucleotide + Diphosphate (R08238, EC 2.4.2.8). Catalysed by hypoxanthine phosphoribosyltransferase: HPRT1 (104834883), 104842652.
* Mercaptopurine (INN) => 6-Thioinosine-5'-monophosphate. 6-Mercaptopurine + 5-Phospho-alpha-D-ribose 1-diphosphate <=> 6-Thioinosine-5'-monophosphate + Diphosphate (R08237, EC 2.4.2.8). Catalysed by hypoxanthine phosphoribosyltransferase: HPRT1, 104842652.
* 6-Thioinosine-5'-monophosphate => 6-Methylthiopurine 5'-monophosphate ribonucleotide. 6-Thioinosine-5'-monophosphate + S-Adenosyl-L-methionine <=> 6-Methylthiopurine 5'-monophosphate ribonucleotide + S-Adenosyl-L-homocysteine (R08239, EC 2.1.1.67). Catalysed by thiopurine S-methyltransferase: TPMT.
* 6-Thioinosine-5'-monophosphate => 6-Thioxanthine 5'-monophosphate. 6-Thioinosine-5'-monophosphate + NAD+ + H2O <=> 6-Thioxanthine 5'-monophosphate + NADH + H+ (R08240, EC 1.1.1.205). Catalysed by IMP dehydrogenase: IMPDH1 (104830862), IMPDH2 (104835436).
* 6-Thioxanthine 5'-monophosphate => 6-Thioguanosine monophosphate. 6-Thioxanthine 5'-monophosphate + ATP + L-Glutamine + H2O <=> 6-Thioguanosine monophosphate + AMP + Diphosphate + L-Glutamate (R08244, EC 6.3.5.2). Catalysed by GMP synthase (glutamine-hydrolysing): GMPS (104842531).
* 6-Thioguanosine monophosphate => 6-Methylthioguanosine monophosphate. 6-Thioguanosine monophosphate + S-Adenosyl-L-methionine <=> 6-Methylthioguanosine monophosphate + S-Adenosyl-L-homocysteine (R08246, EC 2.1.1.67). Catalysed by thiopurine S-methyltransferase: TPMT.
* 6-Mercaptopurine ribonucleoside triphosphate => 6-Thioinosine-5'-monophosphate. 6-Mercaptopurine ribonucleoside triphosphate + H2O <=> 6-Thioinosine-5'-monophosphate + Diphosphate (R08243, EC 3.6.1.66). Catalysed by XTP/dITP diphosphohydrolase: ITPA (104840399).
* Tioguanine (INN) => 6-Thioguanosine monophosphate. Thioguanine + 5-Phospho-alpha-D-ribose 1-diphosphate <=> 6-Thioguanosine monophosphate + Diphosphate (R08245, EC 2.4.2.8). Catalysed by hypoxanthine phosphoribosyltransferase: HPRT1, 104842652.
* N-Acetylisoniazid => Isonicotinic acid + Acetylhydrazine. N-Acetylisoniazid + H2O <=> Acetylhydrazine + Isonicotinic acid (R08249, EC 3.1.1.1). Catalysed by carboxylesterase 1: 104842638.
* Hepatotoxins => R-S-Glutathione. Hepatotoxins + Glutathione <=> R-S-Glutathione (R11905, EC 2.5.1.18). Catalysed by glutathione S-transferase: GSTO1 (104830083).
* Isoniazid (JP19/USP/INN) => Hydrazine + Isonicotinic acid. Isoniazid + H2O <=> Isonicotinic acid + Hydrazine (R08251, EC 3.1.1.1). Catalysed by carboxylesterase 1: 104842638.
* Irinotecan (INN) => SN-38. Irinotecan + H2O <=> SN-38 + 1,4'-Bipiperidine-1'-carboxylic acid (R08255, EC 3.1.1.1). Catalysed by carboxylesterase 1: 104842638; carboxylesterase 2: 104842639.
* SN-38 => SN38 glucuronide. SN-38 + UDP-glucuronate <=> SN38 glucuronide + UDP (R08259, EC 2.4.1.17). Catalysed by glucuronosyltransferase: 104838264, 104843365.
* SN38 glucuronide => SN-38. SN38 glucuronide + H2O <=> SN-38 + D-Glucuronate (R08260, EC 3.2.1.31). Catalysed by beta-glucuronidase: GUSB (104835548).
* NPC => SN-38. NPC + H2O <=> SN-38 + 4-Amino-1-piperidinecarboxylic acid (R08258, EC 3.1.1.1). Catalysed by carboxylesterase 1: 104842638; carboxylesterase 2: 104842639.
